# Coenzyme metabolism > NAD/NADP biosynthesis > NAD kinase

Organism: Spirodela polyrhiza
Source: MapMan bin assignment (MapMan store resource 545)

Genes assigned to this bin (3):
- spipo13g0012600
- spipo13g0032400
- spipo3g0061100

Identifier: 7.9.5
Parent bin: Coenzyme metabolism > NAD/NADP biosynthesis
